Folate Metabolism in Cupriavidus gilardii CR3
Subsystem of EMBL GEMs Cupriavidus gilardii CR3, a genome-scale metabolic model of Cupriavidus gilardii CR3. It holds 10 reactions and 9 genes.
The model file names no subsystems; reactions are grouped by the subsystem or pathway that their identifiers have in BiGG, VMH, KEGG or MetaCyc, so a group may be only a fragment of its pathway.

reaction | equation | compartment | EC | gene rule | PMID
Glycolaldehyde dehydrogenase | Glycolaldehyde + H2O + Nicotinamide adenine dinucleotide => Glycolate + 2 H+ + Nicotinamide adenine dinucleotide - reduced | cytosol | 1.2.1.21 | WP_053824183.1 or WP_082371812.1 | -
2-amino-4-hydroxy-6-hydroxymethyldihydropteridine diphosphokinase | ATP + 2 Amino 4 hydroxy 6 hydroxymethyl 7 8 dihydropteridine => AMP + H+ + 2 Amino 4 hydroxy 6 hydroxymethyl 7 8 dihydropteridine diphosphate | cytosol | - | WP_053822467.1 | -
Dihydropteroate synthase | 4-Aminobenzoate + 2 Amino 4 hydroxy 6 hydroxymethyl 7 8 dihydropteridine diphosphate => Dihydropteroate + Diphosphate | cytosol | 2.5.1.15 | WP_053822467.1 or folP | -
Methylenetetrahydrofolate dehydrogenase (NADP) | 5,10-Methylenetetrahydrofolate + Nicotinamide adenine dinucleotide phosphate <=> 5,10-Methenyltetrahydrofolate + Nicotinamide adenine dinucleotide phosphate - reduced | cytosol | 1.5.1.5 | WP_053821996.1 | -
Methenyltetrahydrofolate cyclohydrolase | H2O + 5,10-Methenyltetrahydrofolate <=> 10-Formyltetrahydrofolate + H+ | cytosol | 3.5.4.9 | WP_053821996.1 | -
Formyltetrahydrofolate deformylase | 10-Formyltetrahydrofolate + H2O => Formate + H+ + 5,6,7,8-Tetrahydrofolate | cytosol | 3.5.1.10 | WP_053822118.1 | -
Tetrahydrofolate aminomethyltransferase | H2O + 5,10-Methenyltetrahydrofolate => 5-Formyltetrahydrofolate + H+ | cytosol | 2.1.2.10 | glyA | -
5-Formyltetrahydrofolate | 5-Formyltetrahydrofolate + L-Glutamate + H+ => 5,6,7,8-Tetrahydrofolate + N-Formyl-L-glutamate | cytosol | 2.1.2.5 | - | -
Methylenetetrahydrofolate dehydrogenase  NAD | 5,10-Methylenetetrahydrofolate + Nicotinamide adenine dinucleotide => 5,10-Methenyltetrahydrofolate + Nicotinamide adenine dinucleotide - reduced | cytosol | 1.5.1.15 | WP_082371363.1 | -
5 10 methylenetetrahydrofolatereductase  NADPH | 2 H+ + 5,10-Methylenetetrahydrofolate + Nicotinamide adenine dinucleotide phosphate - reduced => 5-Methyltetrahydrofolate + Nicotinamide adenine dinucleotide phosphate | cytosol | 1.5.1.20 | metF | -

Genes: WP_053822467.1, folP, WP_053822118.1, WP_053824183.1, WP_082371812.1, WP_053821996.1, WP_082371363.1, metF, glyA